Peptidoglycan biosynthesis in Aerophototrophica crusticola

Class: Cell wall biogenesis. Proteins placed by automatic annotation (unreviewed entries).

Member: D-alanine--D-alanine ligase (EC 6.3.2.4). Genes: ddl (HHL28_03330, A0A858R4F0)
  2 D-alanine + ATP = D-alanyl-D-alanine + ADP + phosphate + H(+) [RHEA:11224]
Member: UDP-N-acetylmuramate dehydrogenase (EC 1.3.1.98). Genes: murB (HHL28_03335, A0A858RB88)
  UDP-N-acetyl-alpha-D-muramate + NADP(+) = UDP-N-acetyl-3-O-(1-carboxyvinyl)-alpha-D-glucosamine + NADPH + H(+) [RHEA:12248]
Member: glutamate racemase (EC 5.1.1.3). Genes: murI (HHL28_16275, A0A858RAP4)
  L-glutamate = D-glutamate [RHEA:12813]
Member: UDP-N-acetylglucosamine 1-carboxyvinyltransferase (EC 2.5.1.7). Genes: murA (HHL28_10095, A0A858R7N4)
  phosphoenolpyruvate + UDP-N-acetyl-alpha-D-glucosamine = UDP-N-acetyl-3-O-(1-carboxyvinyl)-alpha-D-glucosamine + phosphate [RHEA:18681]
Member: UDP-N-acetylmuramate--L-alanine ligase (EC 6.3.2.8). Genes: murC (HHL28_03340, A0A858R4J7)
  UDP-N-acetyl-alpha-D-muramate + L-alanine + ATP = UDP-N-acetyl-alpha-D-muramoyl-L-alanine + ADP + phosphate + H(+) [RHEA:23372]
Member: peptidoglycan glycosyltransferase (EC 2.4.99.28). Genes: HHL28_01905 (A0A858R3N7), HHL28_04790 (A0A858R5N7), rodA (HHL28_10810, A0A858R801), HHL28_00840 (A0A858RBF0), mtgA (HHL28_14420, A0A858RBR7)
  [GlcNAc-(1->4)-Mur2Ac(oyl-L-Ala-gamma-D-Glu-L-Lys-D-Ala-D-Ala)](n)-di-trans,octa-cis-undecaprenyl diphosphate + beta-D-GlcNAc-(1->4)-Mur2Ac(oyl-L-Ala-gamma-D-Glu-L-Lys-D-Ala-D-Ala)-di-trans,octa-cis-undecaprenyl diphosphate = [GlcNAc-(1->4)-Mur2Ac(oyl-L-Ala-gamma-D-Glu-L-Lys-D-Ala-D-Ala)](n+1)-di-trans,octa-cis-undecaprenyl diphosphate + di-trans,octa-cis-undecaprenyl diphosphate + H(+) [RHEA:23708]
Member: UDP-N-acetylmuramoyl-tripeptide--D-alanyl-D-alanine ligase (EC 6.3.2.10). Genes: murF (HHL28_03370, A0A858R4F6)
  D-alanyl-D-alanine + UDP-N-acetyl-alpha-D-muramoyl-L-alanyl-gamma-D-glutamyl-meso-2,6-diaminopimelate + ATP = UDP-N-acetyl-alpha-D-muramoyl-L-alanyl-gamma-D-glutamyl-meso-2,6-diaminopimeloyl-D-alanyl-D-alanine + ADP + phosphate + H(+) [RHEA:28374]
Member: phospho-N-acetylmuramoyl-pentapeptide-transferase (EC 2.7.8.13). Genes: mraY (HHL28_03365, A0A858R5B6)
  UDP-N-acetyl-alpha-D-muramoyl-L-alanyl-gamma-D-glutamyl-meso-2,6-diaminopimeloyl-D-alanyl-D-alanine + di-trans,octa-cis-undecaprenyl phosphate = di-trans,octa-cis-undecaprenyl diphospho-N-acetyl-alpha-D-muramoyl-L-alanyl-D-glutamyl-meso-2,6-diaminopimeloyl-D-alanyl-D-alanine + UMP [RHEA:28386]
Member: undecaprenyldiphospho-muramoylpentapeptide beta-N-acetylglucosaminyltransferase (EC 2.4.1.227). Genes: murG (HHL28_03350, A0A858R4E6)
  di-trans,octa-cis-undecaprenyl diphospho-N-acetyl-alpha-D-muramoyl-L-alanyl-D-glutamyl-meso-2,6-diaminopimeloyl-D-alanyl-D-alanine + UDP-N-acetyl-alpha-D-glucosamine = di-trans,octa-cis-undecaprenyl diphospho-[N-acetyl-alpha-D-glucosaminyl-(1->4)]-N-acetyl-alpha-D-muramoyl-L-alanyl-D-glutamyl-meso-2,6-diaminopimeloyl-D-alanyl-D-alanine + UDP + H(+) [RHEA:31227]
Other members. Genes: HHL28_07165 (A0A858R641), murJ (HHL28_16700, A0A858RAJ7), HHL28_16865 (A0A858RAT9)
